LPS core biosynthesis in Filimonas lacunae

Class: Bacterial outer membrane biogenesis. Proteins placed by automatic annotation (unreviewed entries).

Member: lipid IVA 3-deoxy-D-manno-octulosonic acid transferase (EC 2.4.99.12). Genes: SAMN05421788_111132 (A0A173MB09)
  lipid IVA (E. coli) + CMP-3-deoxy-beta-D-manno-octulosonate = alpha-Kdo-(2->6)-lipid IVA (E. coli) + CMP + H(+) [RHEA:28066]
